Regulon: Aco014780 targets (part 4 of 5)
Species: Ananas comosus
Database: PlantRegMap
Method: promoter scan with the factor's binding motif, no further support

Genes with the motif in their promoter, continued:
Aco015558, Aco015559, Aco015560, Aco015561, Aco015562, Aco015563, Aco015564, Aco015568, Aco015569, Aco015570, Aco015571, Aco015574, Aco015576, Aco015577, Aco015578, Aco015579, Aco015580, Aco015581, Aco015583, Aco015585, Aco015586, Aco015587, Aco015589, Aco015591, Aco015594,
Aco015595, Aco015597, Aco015598, Aco015601, Aco015602, Aco015603, Aco015604, Aco015605, Aco015606, Aco015608, Aco015609, Aco015610, Aco015614, Aco015615, Aco015616, Aco015617, Aco015618, Aco015620, Aco015621, Aco015622, Aco015623, Aco015624, Aco015625, Aco015626, Aco015627,
Aco015631, Aco015633, Aco015634, Aco015637, Aco015638, Aco015648, Aco015651, Aco015656, Aco015658, Aco015659, Aco015661, Aco015663, Aco015664, Aco015665, Aco015669, Aco015672, Aco015673, Aco015675, Aco015678, Aco015679, Aco015680, Aco015681, Aco015682, Aco015683, Aco015684,
Aco015690, Aco015691, Aco015693, Aco015694, Aco015695, Aco015696, Aco015699, Aco015700, Aco015704, Aco015705, Aco015706, Aco015709, Aco015713, Aco015714, Aco015715, Aco015719, Aco015721, Aco015722, Aco015724, Aco015725, Aco015727, Aco015728, Aco015734, Aco015736, Aco015737,
Aco015739, Aco015742, Aco015743, Aco015744, Aco015745, Aco015746, Aco015747, Aco015753, Aco015757, Aco015759, Aco015764, Aco015765, Aco015767, Aco015769, Aco015770, Aco015771, Aco015772, Aco015773, Aco015774, Aco015775, Aco015777, Aco015778, Aco015779, Aco015780, Aco015783,
Aco015786, Aco015792, Aco015794, Aco015797, Aco015801, Aco015802, Aco015803, Aco015805, Aco015808, Aco015809, Aco015812, Aco015816, Aco015820, Aco015822, Aco015825, Aco015826, Aco015830, Aco015831, Aco015832, Aco015835, Aco015840, Aco015841, Aco015843, Aco015844, Aco015853,
Aco015854, Aco015855, Aco015856, Aco015860, Aco015862, Aco015863, Aco015864, Aco015865, Aco015869, Aco015870, Aco015871, Aco015873, Aco015877, Aco015881, Aco015884, Aco015886, Aco015889, Aco015890, Aco015892, Aco015893, Aco015894, Aco015895, Aco015898, Aco015901, Aco015902,
Aco015905, Aco015908, Aco015912, Aco015916, Aco015919, Aco015920, Aco015923, Aco015924, Aco015925, Aco015928, Aco015933, Aco015937, Aco015939, Aco015944, Aco015964, Aco015965, Aco015966, Aco015969, Aco015970, Aco015975, Aco015976, Aco015978, Aco015979, Aco015980, Aco015981,
Aco015982, Aco015983, Aco015984, Aco015986, Aco015987, Aco015989, Aco015990, Aco015994, Aco015995, Aco015996, Aco015997, Aco015998, Aco015999, Aco016000, Aco016001, Aco016003, Aco016004, Aco016005, Aco016006, Aco016010, Aco016013, Aco016016, Aco016018, Aco016021, Aco016022,
Aco016026, Aco016027, Aco016031, Aco016034, Aco016038, Aco016039, Aco016041, Aco016045, Aco016046, Aco016047, Aco016048, Aco016049, Aco016050, Aco016051, Aco016052, Aco016053, Aco016055, Aco016057, Aco016061, Aco016063, Aco016064, Aco016066, Aco016069, Aco016070, Aco016071,
Aco016072, Aco016074, Aco016077, Aco016078, Aco016079, Aco016080, Aco016083, Aco016084, Aco016086, Aco016087, Aco016088, Aco016090, Aco016091, Aco016092, Aco016093, Aco016095, Aco016099, Aco016100, Aco016102, Aco016103, Aco016105, Aco016106, Aco016109, Aco016111, Aco016112,
Aco016113, Aco016115, Aco016119, Aco016124, Aco016125, Aco016126, Aco016127, Aco016128, Aco016129, Aco016134, Aco016135, Aco016142, Aco016143, Aco016145, Aco016148, Aco016154, Aco016155, Aco016157, Aco016158, Aco016159, Aco016160, Aco016161, Aco016163, Aco016164, Aco016166,
Aco016167, Aco016169, Aco016170, Aco016171, Aco016172, Aco016175, Aco016176, Aco016178, Aco016182, Aco016185, Aco016193, Aco016196, Aco016197, Aco016198, Aco016200, Aco016201, Aco016202, Aco016204, Aco016207, Aco016208, Aco016212, Aco016213, Aco016218, Aco016221, Aco016225,
Aco016226, Aco016227, Aco016231, Aco016232, Aco016233, Aco016234, Aco016238, Aco016239, Aco016240, Aco016241, Aco016245, Aco016246, Aco016247, Aco016252, Aco016255, Aco016256, Aco016258, Aco016259, Aco016261, Aco016264, Aco016266, Aco016267, Aco016269, Aco016274, Aco016276,
Aco016277, Aco016279, Aco016281, Aco016282, Aco016284, Aco016289, Aco016290, Aco016291, Aco016293, Aco016294, Aco016295, Aco016297, Aco016304, Aco016307, Aco016310, Aco016311, Aco016314, Aco016315, Aco016317, Aco016321, Aco016323, Aco016324, Aco016331, Aco016332, Aco016338,
Aco016341, Aco016343, Aco016345, Aco016346, Aco016348, Aco016349, Aco016350, Aco016351, Aco016352, Aco016353, Aco016354, Aco016358, Aco016359, Aco016367, Aco016370, Aco016372, Aco016373, Aco016374, Aco016375, Aco016379, Aco016380, Aco016383, Aco016386, Aco016387, Aco016388,
Aco016390, Aco016392, Aco016393, Aco016394, Aco016396, Aco016397, Aco016398, Aco016401, Aco016402, Aco016406, Aco016407, Aco016408, Aco016409, Aco016410, Aco016411, Aco016412, Aco016413, Aco016415, Aco016418, Aco016420, Aco016421, Aco016422, Aco016423, Aco016424, Aco016425,
Aco016427, Aco016428, Aco016429, Aco016430, Aco016431, Aco016432, Aco016435, Aco016436, Aco016437, Aco016438, Aco016439, Aco016442, Aco016443, Aco016444, Aco016456, Aco016461, Aco016466, Aco016475, Aco016480, Aco016481, Aco016487, Aco016490, Aco016492, Aco016496, Aco016499,
Aco016502, Aco016505, Aco016507, Aco016508, Aco016510, Aco016512, Aco016520, Aco016526, Aco016533, Aco016534, Aco016535, Aco016536, Aco016537, Aco016538, Aco016539, Aco016540, Aco016541, Aco016542, Aco016544, Aco016545, Aco016547, Aco016548, Aco016551, Aco016560, Aco016563,
Aco016565, Aco016567, Aco016569, Aco016571, Aco016572, Aco016573, Aco016574, Aco016575, Aco016577, Aco016582, Aco016583, Aco016588, Aco016591, Aco016592, Aco016594, Aco016595, Aco016596, Aco016597, Aco016599, Aco016600, Aco016602, Aco016604, Aco016605, Aco016606, Aco016607,
Aco016608, Aco016609, Aco016610, Aco016615, Aco016616, Aco016617, Aco016618, Aco016619, Aco016620, Aco016621, Aco016622, Aco016623, Aco016624, Aco016626, Aco016629, Aco016631, Aco016632, Aco016636, Aco016637, Aco016642, Aco016643, Aco016647, Aco016648, Aco016649, Aco016650,
Aco016651, Aco016652, Aco016654, Aco016656, Aco016657, Aco016658, Aco016659, Aco016661, Aco016662, Aco016664, Aco016666, Aco016672, Aco016673, Aco016676, Aco016682, Aco016683, Aco016687, Aco016688, Aco016692, Aco016695, Aco016697, Aco016698, Aco016702, Aco016704, Aco016707,
Aco016709, Aco016714, Aco016715, Aco016723, Aco016727, Aco016728, Aco016729, Aco016732, Aco016733, Aco016734, Aco016735, Aco016738, Aco016739, Aco016746, Aco016748, Aco016749, Aco016750, Aco016753, Aco016754, Aco016755, Aco016757, Aco016760, Aco016761, Aco016765, Aco016766,
Aco016768, Aco016769, Aco016771, Aco016776, Aco016777, Aco016778, Aco016782, Aco016784, Aco016785, Aco016793, Aco016798, Aco016807, Aco016808, Aco016809, Aco016813, Aco016815, Aco016817, Aco016818, Aco016819, Aco016820, Aco016821, Aco016824, Aco016828, Aco016831, Aco016832,
Aco016833, Aco016834, Aco016835, Aco016838, Aco016839, Aco016840, Aco016841, Aco016843, Aco016844, Aco016845, Aco016846, Aco016850, Aco016851, Aco016852, Aco016853, Aco016854, Aco016857, Aco016860, Aco016861, Aco016863, Aco016865, Aco016871, Aco016872, Aco016875, Aco016886,
Aco016888, Aco016891, Aco016897, Aco016899, Aco016904, Aco016906, Aco016908, Aco016909, Aco016911, Aco016912, Aco016915, Aco016918, Aco016919, Aco016920, Aco016922, Aco016926, Aco016927, Aco016929, Aco016930, Aco016931, Aco016932, Aco016933, Aco016935, Aco016939, Aco016941,
Aco016942, Aco016943, Aco016946, Aco016948, Aco016949, Aco016954, Aco016956, Aco016961, Aco016963, Aco016966, Aco016967, Aco016970, Aco016971, Aco016972, Aco016974, Aco016975, Aco016976, Aco016980, Aco016982, Aco016983, Aco016988, Aco016991, Aco016992, Aco016995, Aco016997,
Aco016998, Aco016999, Aco017000, Aco017001, Aco017002, Aco017003, Aco017006, Aco017007, Aco017011, Aco017012, Aco017022, Aco017023, Aco017024, Aco017025, Aco017026, Aco017028, Aco017031, Aco017033, Aco017034, Aco017035, Aco017036, Aco017037, Aco017038, Aco017039, Aco017040,
Aco017042, Aco017043, Aco017046, Aco017047, Aco017048, Aco017049, Aco017051, Aco017062, Aco017063, Aco017066, Aco017068, Aco017072, Aco017073, Aco017076, Aco017077, Aco017078, Aco017079, Aco017080, Aco017082, Aco017084, Aco017087, Aco017088, Aco017089, Aco017091, Aco017092,
Aco017093, Aco017094, Aco017095, Aco017096, Aco017098, Aco017099, Aco017100, Aco017101, Aco017107, Aco017109, Aco017112, Aco017113, Aco017114, Aco017115, Aco017124, Aco017128, Aco017129, Aco017133, Aco017134, Aco017135, Aco017137, Aco017138, Aco017139, Aco017140, Aco017142,
Aco017143, Aco017145, Aco017150, Aco017151, Aco017155, Aco017156, Aco017158, Aco017159, Aco017160, Aco017161, Aco017163, Aco017164, Aco017170, Aco017173, Aco017174, Aco017175, Aco017176, Aco017179, Aco017180, Aco017181, Aco017182, Aco017183, Aco017184, Aco017185, Aco017186,
Aco017187, Aco017190, Aco017191, Aco017193, Aco017197, Aco017198, Aco017199, Aco017201, Aco017202, Aco017205, Aco017207, Aco017208, Aco017209, Aco017211, Aco017212, Aco017214, Aco017216, Aco017223, Aco017225, Aco017232, Aco017235, Aco017238, Aco017240, Aco017243, Aco017244,
Aco017247, Aco017249, Aco017250, Aco017253, Aco017254, Aco017255, Aco017257, Aco017262, Aco017263, Aco017265, Aco017267, Aco017269, Aco017271, Aco017273, Aco017276, Aco017277, Aco017278, Aco017279, Aco017280, Aco017281, Aco017282, Aco017286, Aco017289, Aco017291, Aco017292,
Aco017296, Aco017297, Aco017300, Aco017301, Aco017302, Aco017304, Aco017309, Aco017312, Aco017313, Aco017315, Aco017324, Aco017325, Aco017326, Aco017328, Aco017330, Aco017335, Aco017336, Aco017338, Aco017342, Aco017343, Aco017345, Aco017347, Aco017350, Aco017352, Aco017353,
Aco017355, Aco017361, Aco017362, Aco017363, Aco017365, Aco017366, Aco017368, Aco017371, Aco017372, Aco017376, Aco017377, Aco017378, Aco017380, Aco017381, Aco017382, Aco017384, Aco017386, Aco017387, Aco017388, Aco017391, Aco017392, Aco017394, Aco017395, Aco017396, Aco017397,
Aco017400, Aco017402, Aco017405, Aco017406, Aco017408, Aco017410, Aco017411, Aco017413, Aco017414, Aco017418, Aco017419, Aco017420, Aco017429, Aco017430, Aco017431, Aco017432, Aco017435, Aco017437, Aco017438, Aco017440, Aco017441, Aco017443, Aco017444, Aco017445, Aco017446,
Aco017448, Aco017449, Aco017451, Aco017453, Aco017457, Aco017458, Aco017459, Aco017460, Aco017464, Aco017467, Aco017469, Aco017474, Aco017481, Aco017484, Aco017487, Aco017488, Aco017489, Aco017490, Aco017492, Aco017495, Aco017496, Aco017497, Aco017499, Aco017501, Aco017502,
Aco017504, Aco017505, Aco017506, Aco017507, Aco017508, Aco017510, Aco017511, Aco017512, Aco017515, Aco017516, Aco017518, Aco017519, Aco017520, Aco017521, Aco017524, Aco017526, Aco017528, Aco017529, Aco017530, Aco017532, Aco017533, Aco017534, Aco017535, Aco017537, Aco017538,
Aco017540, Aco017543, Aco017545, Aco017546, Aco017548, Aco017549, Aco017557, Aco017559, Aco017560, Aco017561, Aco017564, Aco017565, Aco017566, Aco017568, Aco017569, Aco017570, Aco017572, Aco017574, Aco017575, Aco017576, Aco017577, Aco017579, Aco017583, Aco017586, Aco017595,
Aco017597, Aco017599, Aco017601, Aco017602, Aco017604, Aco017607, Aco017617, Aco017621, Aco017625, Aco017629, Aco017630, Aco017633, Aco017637, Aco017638, Aco017646, Aco017648, Aco017649, Aco017652, Aco017656, Aco017660, Aco017662, Aco017663, Aco017665, Aco017669, Aco017670,
Aco017672, Aco017673, Aco017677, Aco017680, Aco017685, Aco017692, Aco017695, Aco017697, Aco017700, Aco017701, Aco017702, Aco017703, Aco017704, Aco017707, Aco017708, Aco017710, Aco017712, Aco017717, Aco017719, Aco017723, Aco017726, Aco017731, Aco017732, Aco017733, Aco017734,
Aco017735, Aco017737, Aco017739, Aco017740, Aco017741, Aco017744, Aco017745, Aco017747, Aco017748, Aco017749, Aco017752, Aco017753, Aco017754, Aco017756, Aco017757, Aco017758, Aco017759, Aco017761, Aco017764, Aco017768, Aco017769, Aco017772, Aco017774, Aco017775, Aco017777,
Aco017784, Aco017791, Aco017792, Aco017794, Aco017795, Aco017796, Aco017798, Aco017799, Aco017800, Aco017801, Aco017802, Aco017803, Aco017804, Aco017806, Aco017807, Aco017808, Aco017809, Aco017812, Aco017813, Aco017814, Aco017816, Aco017817, Aco017818, Aco017820, Aco017822,
Aco017824, Aco017825, Aco017827, Aco017828, Aco017831, Aco017836, Aco017837, Aco017843, Aco017847, Aco017848, Aco017855, Aco017856, Aco017858, Aco017868, Aco017872, Aco017874, Aco017875, Aco017876, Aco017877, Aco017880, Aco017882, Aco017893, Aco017895, Aco017897, Aco017898,
Aco017900, Aco017901, Aco017906, Aco017907, Aco017909, Aco017910, Aco017912, Aco017920, Aco017924, Aco017925, Aco017928, Aco017933, Aco017934, Aco017935, Aco017939, Aco017941, Aco017943, Aco017944, Aco017950, Aco017953, Aco017954, Aco017956, Aco017957, Aco017958, Aco017960,
Aco017961, Aco017962, Aco017967, Aco017969, Aco017970, Aco017971, Aco017974, Aco017977, Aco017978, Aco017979, Aco017980, Aco017981, Aco017984, Aco017985, Aco017986, Aco017988, Aco017989, Aco017990, Aco017992, Aco017994, Aco017995, Aco017998, Aco017999, Aco018000, Aco018001,
Aco018002, Aco018004, Aco018006, Aco018007, Aco018008, Aco018011, Aco018015, Aco018018, Aco018020, Aco018022, Aco018025, Aco018026, Aco018027, Aco018030, Aco018031, Aco018035, Aco018036, Aco018037, Aco018038, Aco018042, Aco018043, Aco018044, Aco018051, Aco018052, Aco018058,
Aco018059, Aco018061, Aco018062, Aco018063, Aco018064, Aco018065, Aco018068, Aco018069, Aco018070, Aco018071, Aco018072, Aco018074, Aco018079, Aco018081, Aco018082, Aco018083, Aco018084, Aco018086, Aco018088, Aco018090, Aco018091, Aco018092, Aco018093, Aco018098, Aco018099,
Aco018101, Aco018102, Aco018107, Aco018111, Aco018112, Aco018121, Aco018125, Aco018126, Aco018128, Aco018133, Aco018138, Aco018139, Aco018144, Aco018146, Aco018147, Aco018148, Aco018149, Aco018150, Aco018151, Aco018152, Aco018153, Aco018154, Aco018155, Aco018157, Aco018158,
Aco018160, Aco018165, Aco018166, Aco018171, Aco018173, Aco018177, Aco018178, Aco018180, Aco018181, Aco018183, Aco018184, Aco018188, Aco018191, Aco018193, Aco018200, Aco018201, Aco018202, Aco018204, Aco018208, Aco018209, Aco018211, Aco018218, Aco018219, Aco018220, Aco018222,
Aco018224, Aco018225, Aco018229, Aco018230, Aco018233, Aco018237, Aco018239, Aco018241, Aco018242, Aco018245, Aco018246, Aco018252, Aco018255, Aco018257, Aco018258, Aco018259, Aco018262, Aco018264, Aco018265, Aco018269, Aco018270, Aco018271, Aco018272, Aco018273, Aco018275,
Aco018277, Aco018278, Aco018285, Aco018286, Aco018287, Aco018288, Aco018291, Aco018293, Aco018294, Aco018296, Aco018297, Aco018300, Aco018303, Aco018313, Aco018318, Aco018326, Aco018331, Aco018333, Aco018334, Aco018342, Aco018344, Aco018347, Aco018348, Aco018352, Aco018353,
Aco018354, Aco018355, Aco018358, Aco018360, Aco018362, Aco018364, Aco018366, Aco018367, Aco018374, Aco018376, Aco018377, Aco018378, Aco018379, Aco018380, Aco018382, Aco018383, Aco018384, Aco018386, Aco018387, Aco018388, Aco018389, Aco018392, Aco018393, Aco018394, Aco018396,
Aco018397, Aco018400, Aco018403, Aco018404, Aco018405, Aco018413, Aco018416, Aco018417, Aco018418, Aco018421, Aco018422, Aco018423, Aco018424, Aco018427, Aco018429, Aco018430, Aco018432, Aco018433, Aco018438, Aco018439, Aco018440, Aco018444, Aco018445, Aco018447, Aco018451,
Aco018452, Aco018456, Aco018457, Aco018460, Aco018461, Aco018462, Aco018464, Aco018465, Aco018466, Aco018470, Aco018475, Aco018476, Aco018478, Aco018479, Aco018480, Aco018482, Aco018487, Aco018489, Aco018494, Aco018497, Aco018501, Aco018503, Aco018505, Aco018509, Aco018513,
Aco018514, Aco018515, Aco018516, Aco018519, Aco018520, Aco018523, Aco018524, Aco018526, Aco018528, Aco018530, Aco018531, Aco018533, Aco018536, Aco018537, Aco018540, Aco018541, Aco018543, Aco018544, Aco018545, Aco018547, Aco018548, Aco018549, Aco018550, Aco018551, Aco018554,
Aco018559, Aco018564, Aco018565, Aco018566, Aco018569, Aco018570, Aco018571, Aco018574, Aco018576, Aco018578, Aco018585, Aco018591, Aco018592, Aco018593, Aco018595, Aco018599, Aco018600, Aco018602, Aco018608, Aco018610, Aco018613, Aco018614, Aco018616, Aco018617, Aco018618,
Aco018622, Aco018629, Aco018630, Aco018632, Aco018635, Aco018638, Aco018639, Aco018641, Aco018652, Aco018653, Aco018655, Aco018656, Aco018657, Aco018658, Aco018659, Aco018661, Aco018662, Aco018663, Aco018664, Aco018665, Aco018666, Aco018667, Aco018671, Aco018673, Aco018675,
Aco018676, Aco018677, Aco018678, Aco018679, Aco018680, Aco018682, Aco018683, Aco018684, Aco018686, Aco018687, Aco018688, Aco018689, Aco018690, Aco018691, Aco018693, Aco018695, Aco018696, Aco018697, Aco018699, Aco018700, Aco018717, Aco018718, Aco018720, Aco018721, Aco018724,
Aco018738, Aco018746, Aco018754, Aco018755, Aco018757, Aco018758, Aco018759, Aco018768, Aco018770, Aco018773, Aco018780, Aco018781, Aco018782, Aco018784, Aco018796, Aco018799, Aco018801, Aco018802, Aco018810, Aco018811, Aco018812, Aco018813, Aco018814, Aco018815, Aco018816,
Aco018817, Aco018820, Aco018833, Aco018836, Aco018838, Aco018843, Aco018844, Aco018845, Aco018847, Aco018848, Aco018850, Aco018853, Aco018854, Aco018858, Aco018860, Aco018863, Aco018867, Aco018868, Aco018870, Aco018871, Aco018872, Aco018873, Aco018874, Aco018875, Aco018876,
Aco018877, Aco018885, Aco018888, Aco018889, Aco018890, Aco018892, Aco018901, Aco018903, Aco018905, Aco018906, Aco018913, Aco018916, Aco018917, Aco018918, Aco018921, Aco018922, Aco018924, Aco018925, Aco018930, Aco018934, Aco018936, Aco018940, Aco018941, Aco018944, Aco018946,
Aco018948, Aco018949, Aco018951, Aco018952, Aco018953, Aco018954, Aco018958, Aco018961, Aco018962, Aco018967, Aco018971, Aco018973, Aco018975, Aco018976, Aco018977, Aco018978, Aco018979, Aco018980, Aco018982, Aco018983, Aco018984, Aco018989, Aco018991, Aco018993, Aco018995,
Aco018996, Aco019001, Aco019008, Aco019010, Aco019011, Aco019015, Aco019019, Aco019022, Aco019024, Aco019032, Aco019034, Aco019035, Aco019036, Aco019038, Aco019039, Aco019040, Aco019041, Aco019042, Aco019043, Aco019044, Aco019045, Aco019046, Aco019047, Aco019048, Aco019050,
Aco019051, Aco019052, Aco019053, Aco019054, Aco019055, Aco019056, Aco019057, Aco019060, Aco019061, Aco019063, Aco019067, Aco019071, Aco019072, Aco019076, Aco019077, Aco019081, Aco019083, Aco019084, Aco019085, Aco019086, Aco019091, Aco019103, Aco019105, Aco019106, Aco019107,
Aco019108, Aco019110, Aco019115, Aco019118, Aco019135, Aco019140, Aco019149, Aco019150, Aco019154, Aco019160, Aco019165, Aco019166, Aco019168, Aco019169, Aco019196, Aco019200, Aco019201, Aco019202, Aco019204, Aco019206, Aco019207, Aco019209, Aco019211, Aco019214, Aco019218,
Aco019226, Aco019228, Aco019234, Aco019235, Aco019236, Aco019237, Aco019240, Aco019246, Aco019250, Aco019253, Aco019254, Aco019256, Aco019259, Aco019260, Aco019261, Aco019262, Aco019264, Aco019266, Aco019284, Aco019294, Aco019296, Aco019297, Aco019306, Aco019309, Aco019310,
Aco019313, Aco019316, Aco019319, Aco019324, Aco019329, Aco019330, Aco019332, Aco019335, Aco019336, Aco019341, Aco019342, Aco019344, Aco019345, Aco019347, Aco019348, Aco019349, Aco019352, Aco019353, Aco019356, Aco019357, Aco019358, Aco019360, Aco019363, Aco019364, Aco019367,
Aco019369, Aco019370, Aco019375, Aco019377, Aco019378, Aco019379, Aco019381, Aco019383, Aco019384, Aco019385, Aco019387, Aco019396, Aco019397, Aco019398, Aco019403, Aco019407, Aco019411, Aco019416, Aco019419, Aco019421, Aco019424, Aco019427, Aco019429, Aco019432, Aco019434,
Aco019435, Aco019450, Aco019453, Aco019456, Aco019459, Aco019462, Aco019464, Aco019472, Aco019476, Aco019477, Aco019486, Aco019487, Aco019491, Aco019496, Aco019498, Aco019500, Aco019501, Aco019504, Aco019507, Aco019509, Aco019511, Aco019514, Aco019515, Aco019516, Aco019521,
Aco019522, Aco019523, Aco019532, Aco019533, Aco019534, Aco019537, Aco019539, Aco019540, Aco019541, Aco019542, Aco019548, Aco019549, Aco019552, Aco019560, Aco019561, Aco019564, Aco019567, Aco019570, Aco019573, Aco019575, Aco019576, Aco019577, Aco019604, Aco019605, Aco019611,
Aco019613, Aco019622, Aco019629, Aco019630, Aco019632, Aco019633, Aco019634, Aco019636, Aco019637, Aco019643, Aco019644, Aco019649, Aco019651, Aco019652, Aco019657, Aco019660, Aco019669, Aco019670, Aco019678, Aco019679, Aco019680, Aco019681, Aco019685, Aco019687, Aco019688,
Aco019691, Aco019692, Aco019693, Aco019695, Aco019696, Aco019697, Aco019699, Aco019700, Aco019701, Aco019702, Aco019703, Aco019704, Aco019707, Aco019708, Aco019711, Aco019722, Aco019730, Aco019731, Aco019739, Aco019741, Aco019743, Aco019744, Aco019761, Aco019766, Aco019767,
Aco019770, Aco019771, Aco019772, Aco019775, Aco019776, Aco019777, Aco019778, Aco019780, Aco019782, Aco019785, Aco019788, Aco019789, Aco019790, Aco019794, Aco019805, Aco019807, Aco019812, Aco019813, Aco019815, Aco019818, Aco019819, Aco019820, Aco019823, Aco019825, Aco019829,
Aco019837, Aco019838, Aco019843, Aco019844, Aco019847, Aco019850, Aco019852, Aco019853, Aco019856, Aco019860, Aco019864, Aco019865, Aco019866, Aco019867, Aco019873, Aco019874, Aco019877, Aco019879, Aco019881, Aco019884, Aco019885, Aco019888, Aco019891, Aco019893, Aco019895,
Aco019899, Aco019900, Aco019907, Aco019913, Aco019914, Aco019916, Aco019921, Aco019924, Aco019928, Aco019929, Aco019931, Aco019945, Aco019950, Aco019957, Aco019962, Aco019969, Aco019970, Aco019972, Aco019983, Aco019990, Aco019993, Aco019998, Aco020002, Aco020007, Aco020009,
Aco020010, Aco020012, Aco020013, Aco020017, Aco020018, Aco020019, Aco020023, Aco020025, Aco020029, Aco020033, Aco020034, Aco020038, Aco020044, Aco020046, Aco020050, Aco020056, Aco020064, Aco020067, Aco020068, Aco020072, Aco020073, Aco020079, Aco020080, Aco020082, Aco020083,
Aco020087, Aco020089, Aco020101, Aco020109, Aco020111, Aco020115, Aco020118, Aco020121, Aco020122, Aco020127, Aco020128, Aco020129, Aco020138, Aco020149, Aco020151, Aco020153, Aco020157, Aco020158, Aco020161, Aco020162, Aco020172, Aco020178, Aco020179, Aco020185, Aco020189,
Aco020193, Aco020208, Aco020209, Aco020210, Aco020225, Aco020239, Aco020254, Aco020255, Aco020257, Aco020258, Aco020259, Aco020263, Aco020264, Aco020265, Aco020267, Aco020268, Aco020270, Aco020272, Aco020274, Aco020280, Aco020282, Aco020284, Aco020286, Aco020292, Aco020295,
Aco020302, Aco020303, Aco020305, Aco020311, Aco020313, Aco020314, Aco020316, Aco020317, Aco020318, Aco020320, Aco020324, Aco020326, Aco020327, Aco020331, Aco020332, Aco020335, Aco020337, Aco020342, Aco020344, Aco020348, Aco020349, Aco020356, Aco020360, Aco020361, Aco020362,
Aco020363, Aco020372, Aco020380, Aco020381, Aco020382, Aco020383, Aco020386, Aco020388, Aco020389, Aco020392, Aco020393, Aco020394, Aco020397, Aco020400, Aco020402, Aco020404, Aco020405, Aco020406, Aco020409, Aco020410, Aco020413, Aco020419, Aco020420, Aco020425, Aco020426,
Aco020433, Aco020435, Aco020436, Aco020438, Aco020439, Aco020445, Aco020448, Aco020452, Aco020453, Aco020456, Aco020465, Aco020467, Aco020469, Aco020475, Aco020476, Aco020478, Aco020482, Aco020484, Aco020490, Aco020491, Aco020497, Aco020499, Aco020502, Aco020504, Aco020507,
Aco020511, Aco020521, Aco020526, Aco020527, Aco020531, Aco020533, Aco020534, Aco020535, Aco020541, Aco020542, Aco020543, Aco020546, Aco020554, Aco020555, Aco020559, Aco020560, Aco020561, Aco020562, Aco020563, Aco020564, Aco020565, Aco020567, Aco020568, Aco020569, Aco020571,
Aco020572, Aco020580, Aco020582, Aco020593, Aco020595, Aco020596, Aco020597, Aco020605, Aco020608, Aco020611, Aco020612, Aco020613, Aco020614, Aco020617, Aco020622, Aco020623, Aco020625, Aco020627, Aco020631, Aco020632, Aco020633, Aco020634, Aco020641, Aco020646, Aco020652,
Aco020654, Aco020656, Aco020658, Aco020661, Aco020671, Aco020679, Aco020681, Aco020684, Aco020685, Aco020698, Aco020701, Aco020714, Aco020719, Aco020722, Aco020728, Aco020733, Aco020734, Aco020738, Aco020739, Aco020741, Aco020747, Aco020749, Aco020750, Aco020751, Aco020753,
Aco020754, Aco020764, Aco020767, Aco020770, Aco020771, Aco020775, Aco020782, Aco020786, Aco020792, Aco020796, Aco020797, Aco020798, Aco020805, Aco020807, Aco020814, Aco020822, Aco020825, Aco020826, Aco020830, Aco020834, Aco020835, Aco020843, Aco020845, Aco020847, Aco020858,
Aco020859, Aco020863, Aco020864, Aco020872, Aco020877, Aco020878, Aco020879, Aco020880, Aco020881, Aco020883, Aco020891, Aco020893, Aco020894, Aco020895, Aco020901, Aco020902, Aco020904, Aco020905, Aco020907, Aco020908, Aco020909, Aco020912, Aco020916, Aco020917, Aco020922,
Aco020925, Aco020926, Aco020929, Aco020931, Aco020932, Aco020934, Aco020935, Aco020942, Aco020944, Aco020947, Aco020952, Aco020958, Aco020959, Aco020971, Aco020972, Aco020976, Aco020978, Aco020985, Aco020999, Aco021005, Aco021006, Aco021007, Aco021010, Aco021013, Aco021016,
Aco021022, Aco021023, Aco021031, Aco021032, Aco021037, Aco021039, Aco021040, Aco021042, Aco021043, Aco021048, Aco021049, Aco021052, Aco021056, Aco021059, Aco021063, Aco021064, Aco021067, Aco021069, Aco021081, Aco021088, Aco021094, Aco021098, Aco021101, Aco021106, Aco021107,
Aco021110, Aco021112, Aco021114, Aco021118, Aco021125, Aco021130, Aco021133, Aco021134, Aco021137, Aco021141, Aco021142, Aco021147, Aco021151, Aco021153, Aco021155, Aco021159, Aco021160, Aco021164, Aco021165, Aco021168, Aco021170, Aco021175, Aco021180, Aco021183, Aco021184,
Aco021185, Aco021186, Aco021188, Aco021189, Aco021190, Aco021192, Aco021197, Aco021208, Aco021210, Aco021211, Aco021217, Aco021220, Aco021227, Aco021229, Aco021230, Aco021232, Aco021233, Aco021234, Aco021236, Aco021237, Aco021238, Aco021239, Aco021240, Aco021246, Aco021247,
Aco021249, Aco021250, Aco021251, Aco021262, Aco021263, Aco021266, Aco021269, Aco021271, Aco021275, Aco021276, Aco021280, Aco021288, Aco021289, Aco021291, Aco021292, Aco021293, Aco021294, Aco021295, Aco021299, Aco021300, Aco021301, Aco021302, Aco021307, Aco021309, Aco021314,
Aco021316, Aco021317, Aco021318, Aco021322, Aco021325, Aco021327, Aco021328, Aco021332, Aco021334, Aco021335, Aco021338, Aco021340, Aco021341, Aco021344, Aco021351, Aco021352, Aco021353, Aco021354, Aco021363, Aco021366, Aco021367, Aco021368, Aco021370, Aco021372, Aco021375,
Aco021377, Aco021379, Aco021380, Aco021381, Aco021382, Aco021383, Aco021385, Aco021387, Aco021389, Aco021390, Aco021391, Aco021396, Aco021405, Aco021413, Aco021414, Aco021415, Aco021421, Aco021423, Aco021424, Aco021427, Aco021428, Aco021436, Aco021440, Aco021442, Aco021443,
Aco021444, Aco021445, Aco021448, Aco021449, Aco021454, Aco021455, Aco021459, Aco021464, Aco021470, Aco021473, Aco021474, Aco021478, Aco021480, Aco021483, Aco021485, Aco021486, Aco021495, Aco021498, Aco021509, Aco021513, Aco021515, Aco021516, Aco021518, Aco021519, Aco021523,
Aco021525, Aco021526, Aco021528, Aco021543, Aco021545, Aco021547, Aco021549, Aco021551, Aco021552, Aco021558, Aco021559, Aco021560, Aco021562, Aco021565, Aco021567, Aco021569, Aco021570, Aco021572, Aco021576, Aco021584, Aco021586, Aco021589, Aco021595, Aco021596, Aco021597,
Aco021608, Aco021611, Aco021617, Aco021619, Aco021623, Aco021624, Aco021626, Aco021627, Aco021631, Aco021645, Aco021649, Aco021652, Aco021653, Aco021654, Aco021655, Aco021657, Aco021658, Aco021659, Aco021664, Aco021668, Aco021669, Aco021672, Aco021676, Aco021677, Aco021683,
Aco021690, Aco021692, Aco021702, Aco021703, Aco021705, Aco021706, Aco021707, Aco021708, Aco021715, Aco021717, Aco021720, Aco021725, Aco021726, Aco021729, Aco021737, Aco021746, Aco021749, Aco021751, Aco021752, Aco021754, Aco021758, Aco021759, Aco021760, Aco021763, Aco021765,
Aco021767, Aco021769, Aco021774, Aco021778, Aco021779, Aco021788, Aco021796, Aco021797, Aco021798, Aco021801, Aco021805, Aco021807, Aco021810, Aco021812, Aco021814, Aco021817, Aco021824, Aco021825, Aco021826, Aco021827, Aco021828, Aco021829, Aco021830, Aco021831, Aco021832,
Aco021836, Aco021839, Aco021840, Aco021841, Aco021848, Aco021856, Aco021868, Aco021872, Aco021875, Aco021882, Aco021891, Aco021898, Aco021902, Aco021903, Aco021904, Aco021905, Aco021908, Aco021913, Aco021915, Aco021917, Aco021918, Aco021920, Aco021924, Aco021926, Aco021927,
Aco021929, Aco021932, Aco021936, Aco021945, Aco021946, Aco021947, Aco021948, Aco021949, Aco021950, Aco021961, Aco021964, Aco021965, Aco021966, Aco021969, Aco021971, Aco021974, Aco021975, Aco021976, Aco021978, Aco021979, Aco021982, Aco021988, Aco021989, Aco021993, Aco021994,
Aco021995, Aco022003, Aco022009, Aco022011, Aco022013, Aco022016, Aco022019, Aco022024, Aco022033, Aco022034, Aco022038, Aco022040, Aco022046, Aco022050, Aco022051, Aco022052, Aco022053, Aco022054, Aco022057, Aco022061, Aco022062, Aco022063, Aco022066, Aco022067, Aco022074,
Aco022075, Aco022077, Aco022081, Aco022085, Aco022089, Aco022092, Aco022095, Aco022096, Aco022098, Aco022101, Aco022103, Aco022104, Aco022105, Aco022106, Aco022108, Aco022113, Aco022121, Aco022124, Aco022129, Aco022134, Aco022136, Aco022142, Aco022143, Aco022149, Aco022155
